Organism: Sinorhizobium glycinis. Proteins placed by automatic annotation (unreviewed entries).

Member: 3-hydroxyisobutyrate dehydrogenase (EC 1.1.1.31). Genes: AU381_20520 (A0A178XPX3)
  3-hydroxy-2-methylpropanoate + NAD(+) = 2-methyl-3-oxopropanoate + NADH + H(+) [RHEA:17681]

Pathway: L-valine degradation (amino-acid degradation) in Sinorhizobium glycinis.
